# Cell cycle organisation > cell cycle control > cyclin-dependent regulation > cyclin-dependent protein kinase complex > catalytic component CDKA

Organism: Dioscorea dumetorum
Source: MapMan bin assignment (PLAZA 5.0)

Genes assigned to this bin (2):
- DDU002G0190
- DDU736G0030

Identifier: 13.1.1.2.1
Parent bin: Cell cycle organisation > cell cycle control > cyclin-dependent regulation > cyclin-dependent protein kinase complex
